Pathway: Acarbose and validamycin biosynthesis - Cyclonatronum proteinivorum
KEGG pathway cprv00525
Organism: Cyclonatronum proteinivorum (Prokaryotes > Bacteria > Balneolota > Cyclonatronum)
The steps and any description are KEGG's general ones. This genome's genes are matched to them by orthology.
Class: Metabolism > Biosynthesis of other secondary metabolites

Reactions
D-Glucose 1-phosphate => dTDP-glucose. dTTP + D-Glucose 1-phosphate <=> Diphosphate + dTDP-glucose (R02328, EC 2.7.7.24). Catalysed by glucose-1-phosphate thymidylyltransferase: CYPRO_0916, CYPRO_2409.
dTDP-glucose => dTDP-4-oxo-6-deoxy-D-glucose. dTDP-glucose <=> dTDP-4-oxo-6-deoxy-D-glucose + H2O (R06513, EC 4.2.1.46). Catalysed by dTDP-glucose 4,6-dehydratase: CYPRO_2410, CYPRO_1782.
